A KEGG organism pathway
Organism: Lysobacter sp. TY2-98 (Prokaryotes > Bacteria > other Gammaproteobacteria > Lysobacter)
The steps and any description are KEGG's general ones. This genome's genes are matched to them by orthology.

Reaction sequence 1 (genes listed for only part of it)
1. L-Valine <=> 3-Methyl-2-oxobutanoic acid. L-Valine + 2-Oxoglutarate <=> 3-Methyl-2-oxobutanoic acid + L-Glutamate (R01214, EC 2.6.1.42). Catalysed by branched-chain amino acid aminotransferase: DWG18_02780.
2. 3-Methyl-2-oxobutanoic acid => 2-Dehydropantoate. 5,10-Methylenetetrahydrofolate + 3-Methyl-2-oxobutanoic acid + H2O <=> Tetrahydrofolate + 2-Dehydropantoate (R01226, EC 2.1.2.11). Catalysed by 3-methyl-2-oxobutanoate hydroxymethyltransferase: panB (DWG18_06455).
3. 2-Dehydropantoate <=> (R)-Pantoate. Reaction R02472. No gene is listed for this step.
4. New starting compound: L-Aspartate => beta-Alanine. L-Aspartate <=> beta-Alanine + CO2 (R00489, EC 4.1.1.11). Catalysed by aspartate 1-decarboxylase: DWG18_06445.
5. (R)-Pantoate + beta-Alanine => Pantothenate. ATP + (R)-Pantoate + beta-Alanine <=> AMP + Diphosphate + Pantothenate (R02473, EC 6.3.2.1). Catalysed by pantoate--beta-alanine ligase: DWG18_06450.

Reaction sequence 2 (genes listed for only part of it)
1. Pantothenate => D-4'-Phosphopantothenate. ATP + Pantothenate <=> ADP + D-4'-Phosphopantothenate (R03018, EC 2.7.1.33). Catalysed by type III pantothenate kinase: DWG18_11660.
2. D-4'-Phosphopantothenate => (R)-4'-Phosphopantothenoyl-L-cysteine. Reaction R04230 or R04231. No gene is listed for this step.
3. (R)-4'-Phosphopantothenoyl-L-cysteine => Pantetheine 4'-phosphate. Reaction R03269. No gene is listed for this step.
4. Pantetheine 4'-phosphate <=> Dephospho-CoA. ATP + Pantetheine 4'-phosphate <=> Diphosphate + Dephospho-CoA (R03035, EC 2.7.7.3). Catalysed by pantetheine-phosphate adenylyltransferase: DWG18_07020.
5. Dephospho-CoA => CoA. ATP + Dephospho-CoA <=> ADP + CoA (R00130, EC 2.7.1.24). Catalysed by dephospho-CoA kinase: DWG18_00840.

Further reactions
  Pantetheine 4'-phosphate <=> Dephospho-CoA. Dephospho-CoA + H2O <=> Pantetheine 4'-phosphate + AMP (R03036, EC 3.6.1.9). Catalysed by nucleoside triphosphate diphosphatase: DWG18_01515.
  CoA + Apo-[acyl-carrier protein] => Acyl-carrier protein + Adenosine 3',5'-bisphosphate. CoA + Apo-[acyl-carrier protein] <=> Adenosine 3',5'-bisphosphate + Acyl-carrier protein (R01625, EC 2.7.8.-). Catalysed by 4'-phosphopantetheinyl transferase: DWG18_12925.
  Acyl-carrier protein => Pantetheine 4'-phosphate + Apo-[acyl-carrier protein]. Acyl-carrier protein + H2O <=> Pantetheine 4'-phosphate + Apo-[acyl-carrier protein] (R01623, EC 3.1.4.14). Catalysed by acyl carrier protein phosphodiesterase: DWG18_11295.
  Pantetheine => Pantetheine 4'-phosphate. ATP + Pantetheine <=> ADP + Pantetheine 4'-phosphate (R02971, EC 2.7.1.33). Catalysed by type III pantothenate kinase: DWG18_11660.
  N-((R)-Pantothenoyl)-L-cysteine => (R)-4'-Phosphopantothenoyl-L-cysteine. ATP + N-((R)-Pantothenoyl)-L-cysteine <=> ADP + (R)-4'-Phosphopantothenoyl-L-cysteine (R04391, EC 2.7.1.33). Catalysed by type III pantothenate kinase: DWG18_11660.

The pathway described above: Pantothenate and CoA biosynthesis - Lysobacter sp. TY2-98
KEGG pathway lyt00770
Class: Metabolism > Metabolism of cofactors and vitamins
